Spermidine biosynthesis in Janthinobacterium tructae

Class: Amine and polyamine biosynthesis. Proteins placed by automatic annotation (unreviewed entries).

Sub-pathway: spermidine from putrescine
Step 1 of 1: spermidine synthase (EC 2.5.1.16). Genes: speE (FJQ89_18770, A0A4Y6RGU6)
  S-adenosyl 3-(methylsulfanyl)propylamine + putrescine = S-methyl-5'-thioadenosine + spermidine + H(+) [RHEA:12721]
